Protein modification > targeting peptide maturation > mitochondrion > preprotein processing peptidase (ICP55)
Glycine max, MapMan bin assignment (MapMan store resource 533)

Identifier: 18.11.2.3
Parent bin: Protein modification > targeting peptide maturation > mitochondrion

Genes assigned to this bin (3):
- LOC100793240 (xaa-Pro dipeptidase-like)
- LOC100798627 (intermediate cleaving peptidase 55, mitochondrial)
- LOC100806137 (intermediate cleaving peptidase 55, mitochondrial)
